Lactobacillus_kitasatonis_MAG_01_testmultiplegenomes (TheMEMOLab/SalmonMicrobialGenomeAtlas_SMGA), a genome-scale metabolic model of Lactobacillus kitasatonis: subsystems with one or two reactions

- 2 Acetyl-CoA <=> Acetoacetyl-CoA + CoA in the cytosol. Acetyl Coenzyme A C-Acetyltransferase (EC 2.3.1.9), encoded by Lactobacillus_kitasatonis_MAG_01__testmultiplegenomes.RAST.CDS.632 or Lactobacillus_kitasatonis_MAG_01__testmultiplegenomes.RAST.CDS.632.
Subsystem: Tryptophan metabolism

- L-cysteinylglycine + H2O => L-cysteine + Glycine in the cytosol. Alanyl Aminopeptidase (Cys-Gly) (EC 3.4.11.1, 3.4.11.2, 3.4.11.23), encoded by Lactobacillus_kitasatonis_MAG_01__testmultiplegenomes.RAST.CDS.635 or (Lactobacillus_kitasatonis_MAG_01__testmultiplegenomes.RAST.CDS.1998 or Lactobacillus_kitasatonis_MAG_01__testmultiplegenomes.RAST.CDS.2159).
- L-cysteinylglycine + L-glutamate => Reduced glutathione + H2O in the cytosol. Gamma-glutamyltransferase, no gene assigned.
Subsystem: Glutathione metabolism

- 3-Dehydroquinate => 3-Dehydroshikimate + H2O in the cytosol. 3-dehydroquinate dehydratase, irreversible (EC 4.2.1.10), encoded by Lactobacillus_kitasatonis_MAG_01__testmultiplegenomes.RAST.CDS.1189.
- 2-Oxoglutarate + L-phenylalanine <=> L-glutamate + keto-phenylpyruvate in the cytosol. Phenylalanine Transaminase (EC 2.6.1.1, 2.6.1.5, 2.6.1.57), encoded by Lactobacillus_kitasatonis_MAG_01__testmultiplegenomes.RAST.CDS.314 or (Lactobacillus_kitasatonis_MAG_01__testmultiplegenomes.RAST.CDS.1515 or Lactobacillus_kitasatonis_MAG_01__testmultiplegenomes.RAST.CDS.1149).
Subsystem: Phenylalanine metabolism

- dTTP + D-Glucose 1-phosphate + H+ => dTDP-glucose(2-) + Diphosphate in the cytosol. Glucose-1-Phosphate Thymidylyltransferase (EC 2.7.7.24), no gene assigned.
- dTDP-glucose(2-) => dTDP-4-dehydro-6-deoxy-alpha-D-glucose(2-) + H2O in the cytosol. DTDPglucose 4, 6-Dehydratase (EC 4.2.1.46), encoded by Lactobacillus_kitasatonis_MAG_01__testmultiplegenomes.RAST.CDS.872.
Subsystem: Nucleotide sugar metabolism

- CO2 + H2O <=> H+ + Bicarbonate in the cytosol. Carboxylic Acid Dissociation, no gene assigned.
Subsystem: Miscellaneous

- Mercury + NADP+ <=> H+ + Hg2+ + NADPH in the cytosol. Hg:NADP+ oxidoreductase, encoded by Lactobacillus_kitasatonis_MAG_01__testmultiplegenomes.RAST.CDS.589.
Subsystem: Inorganic ion metabolism

- 2-methylacetoacetyl-CoA(4-) + CoA => Acetyl-CoA + Propanoyl-CoA in the cytosol. 2-Methylacetyl-CoA thiolase (EC 2.3.1.16, 2.3.1.9), encoded by Lactobacillus_kitasatonis_MAG_01__testmultiplegenomes.RAST.CDS.632.
Subsystem: Valine, leucine, and isoleucine metabolism

- H2O + N-Formyl-L-glutamate <=> Formate + L-glutamate in the cytosol. Nforglu[c] amidohydrolase (EC 3.5.1.68), encoded by Lactobacillus_kitasatonis_MAG_01__testmultiplegenomes.RAST.CDS.2074.
Subsystem: Histidine metabolism

- H+ + Protein N-pros-phosphohistidine + L-Sorbose <=> Protein histidine + L-Sorbose 1-phosphate in the cytosol. Protein-N(pai)-phosphohistidine:sugar N(pai)-phosphotransferase, encoded by Lactobacillus_kitasatonis_MAG_01__testmultiplegenomes.RAST.CDS.2189.
- galactitol + Protein N-pros-phosphohistidine => Galactitol 1-phosphate + Protein histidine in the cytosol. Protein-N(pai)-phosphohistidine:sugar N(pai)-phosphotransferase, encoded by Lactobacillus_kitasatonis_MAG_01__testmultiplegenomes.RAST.CDS.1172 or Lactobacillus_kitasatonis_MAG_01__testmultiplegenomes.RAST.CDS.1171 or Lactobacillus_kitasatonis_MAG_01__testmultiplegenomes.RAST.CDS.1173 or (Lactobacillus_kitasatonis_MAG_01__testmultiplegenomes.RAST.CDS.649 or Lactobacillus_kitasatonis_MAG_01__testmultiplegenomes.RAST.CDS.1043).
Subsystem: Histone phosphorylation

- H2O + Diphosphate => H+ + 2 phosphate in the cytosol. Inorganic Diphosphatase (EC 3.6.1.1), encoded by Lactobacillus_kitasatonis_MAG_01__testmultiplegenomes.RAST.CDS.2225.
Subsystem: Oxidative phosphorylation

- phosphate + Propanoyl-CoA => CoA + Propanoyl phosphate in the cytosol. Phosphate acetyltransferase (EC 2.3.1.222, 2.3.1.8), encoded by Lactobacillus_kitasatonis_MAG_01__testmultiplegenomes.RAST.CDS.1012.
Subsystem: Propanoate metabolism

- ATP + H2O + selenomethionine => phosphate + Diphosphate + Se-Adenosylselenomethionine in the cytosol. Selenomethionine Adenosyltransferase (EC 2.5.1.6), encoded by Lactobacillus_kitasatonis_MAG_01__testmultiplegenomes.RAST.CDS.1004.
Subsystem: Selenoamino acid metabolism

- H2O + NAD+ + Succinic semialdehyde <=> 2 H+ + NADH + Succinate in the cytosol. succinate-semialdehyde dehydrogenase (NAD), reversible, encoded by Lactobacillus_kitasatonis_MAG_01__testmultiplegenomes.RAST.CDS.1720.
Subsystem: Butanoate metabolism

- H2O + Peptide-L-methionine + Oxidized thioredoxin <=> Peptide-L-methionine (R)-S-oxide + Reduced thioredoxin in the cytosol. Peptide-methionine thioredoxin-disulfide S-oxidoreductase, encoded by Lactobacillus_kitasatonis_MAG_01__testmultiplegenomes.RAST.CDS.2122.
Subsystem: Others

- H+ + NADPH + Oxidized thioredoxin <=> NADP+ + Reduced thioredoxin in the cytosol. Thioredoxin reductase (EC 1.8.1.9), encoded by Lactobacillus_kitasatonis_MAG_01__testmultiplegenomes.RAST.CDS.1941 or Lactobacillus_kitasatonis_MAG_01__testmultiplegenomes.RAST.CDS.158 or Lactobacillus_kitasatonis_MAG_01__testmultiplegenomes.RAST.CDS.157.
Subsystem: Sulfur metabolism

- 2-Oxoglutarate + L-tyrosine <=> 3-(4-hydroxyphenyl)pyruvate + L-glutamate in the cytosol. Tyrosine Transaminase (EC 2.6.1.1, 2.6.1.5, 2.6.1.57), encoded by Lactobacillus_kitasatonis_MAG_01__testmultiplegenomes.RAST.CDS.1515 or Lactobacillus_kitasatonis_MAG_01__testmultiplegenomes.RAST.CDS.1149.
Subsystem: Tyrosine metabolism

- ATP + D-glycerate => 3-Phospho-D-glycerate + ADP + H+ in the cytosol. ATP:(R)-Glycerate 3-Phosphotransferase Ec:2.7.1.31, encoded by Lactobacillus_kitasatonis_MAG_01__testmultiplegenomes.RAST.CDS.949 or Lactobacillus_kitasatonis_MAG_01__testmultiplegenomes.RAST.CDS.743.
Subsystem: Unassigned